Organism: Amborella trichopoda
Source: MapMan bin assignment (PLAZA 5.0)

Envelope to bridging (2):
ATR0605G207, ATR0697G133

Movement (3):
ATR0307G049 ATR0691G037 ATR0751G003

Shape determination (5):
ATR0598G143, ATR0602G241, ATR0796G311, ATR0807G122, ATR1089G140

MapMan bin: Cytoskeleton organisation > nuclear dynamics
Identifier: 20.4
Parent bin: Cytoskeleton organisation
Child terms with annotated genes: Cytoskeleton organisation > nuclear dynamics > nuclear envelope to cytoskeleton bridging (2); Cytoskeleton organisation > nuclear dynamics > nuclear movement (3); Cytoskeleton organisation > nuclear dynamics > nuclear shape determination (5)
